Coenzyme metabolism > iron-sulfur cluster assembly machinery > plastidial SUF system > assembly phase > SUF-SE sulfur transfer complex > cysteine desulfurase activator component SUF-E2/3
Marchantia polymorpha, MapMan bin assignment (MapMan store resource 538)

Identifier: 7.11.1.1.2.2
Parent bin: Coenzyme metabolism > iron-sulfur cluster assembly machinery > plastidial SUF system > assembly phase > SUF-SE sulfur transfer complex

Genes assigned to this bin (1):
- mapoly0102s0027
